Protein homeostasis > ubiquitin-proteasome system > ubiquitin-fold protein deconjugation > RUB deconjugation > COP9 signalosome complex > component CSN4
Oryza sativa ssp. indica, MapMan bin assignment (PLAZA 5.0)

Identifier: 19.2.3.3.1.4
Parent bin: Protein homeostasis > ubiquitin-proteasome system > ubiquitin-fold protein deconjugation > RUB deconjugation > COP9 signalosome complex

Genes assigned to this bin (1):
- OsR498G0305398000.01
